Organism: Sellimonas intestinalis. Proteins placed by automatic annotation (unreviewed entries).

Sub-pathway: protein N(6)-(lipoyl)lysine from lipoate
Step 1 of 2: lipoate--protein ligase (EC 6.3.1.20). Genes: DW016_03575 (A0A3E3K445)
  L-lysyl-[lipoyl-carrier protein] + (R)-lipoate + ATP = N(6)-[(R)-lipoyl]-L-lysyl-[lipoyl-carrier protein] + AMP + diphosphate + H(+) [RHEA:49288]

Pathway: protein lipoylation via exogenous pathway (protein modification) in Sellimonas intestinalis.
